# Cellular respiration > tricarboxylic acid cycle > 2-oxoglutarate dehydrogenase complex > component E1

Organism: Solanum tuberosum
Source: MapMan bin assignment (PLAZA 5.0)

Genes assigned to this bin (2):
- LOC102591883 (2-oxoglutarate dehydrogenase, mitochondrial-like)
- LOC102603826 (2-oxoglutarate dehydrogenase, mitochondrial)

Identifier: 2.3.4.1
Parent bin: Cellular respiration > tricarboxylic acid cycle > 2-oxoglutarate dehydrogenase complex
